L-histidine biosynthesis in Chlorobaculum limnaeum

Class: Amino-acid biosynthesis. Proteins placed by automatic annotation (unreviewed entries).

Sub-pathway: L-histidine from 5-phospho-alpha-D-ribose 1-diphosphate
Step 1 of 9: ATP phosphoribosyltransferase (EC 2.4.2.17). Genes: hisG (BIU88_10690, A0A1D8D9F6)
  1-(5-phospho-beta-D-ribosyl)-ATP + diphosphate = 5-phospho-alpha-D-ribose 1-diphosphate + ATP [RHEA:18473]
Step 3 of 9: phosphoribosyl-AMP cyclohydrolase (EC 3.5.4.19); phosphoribosyl-ATP diphosphatase (EC 3.6.1.31). Genes: hisI (BIU88_09080, A0A1D8CZA4)
  1-(5-phospho-beta-D-ribosyl)-5'-AMP + H2O = 1-(5-phospho-beta-D-ribosyl)-5-[(5-phospho-beta-D-ribosylamino)methylideneamino]imidazole-4-carboxamide [RHEA:20049]
  1-(5-phospho-beta-D-ribosyl)-ATP + H2O = 1-(5-phospho-beta-D-ribosyl)-5'-AMP + diphosphate + H(+) [RHEA:22828]
Step 4 of 9: 1-(5-phosphoribosyl)-5-[(5-phosphoribosylamino)methylideneamino]imidazole-4-carboxamide isomerase (EC 5.3.1.16). Genes: hisA (BIU88_09015, A0A1D8D4S2)
  1-(5-phospho-beta-D-ribosyl)-5-[(5-phospho-beta-D-ribosylamino)methylideneamino]imidazole-4-carboxamide = 5-[(5-phospho-1-deoxy-D-ribulos-1-ylimino)methylamino]-1-(5-phospho-beta-D-ribosyl)imidazole-4-carboxamide [RHEA:15469]
Step 5 of 9: imidazole glycerol-phosphate synthase (EC 4.3.2.10). Genes: hisF (BIU88_03005, A0A1D8D4D3)
  5-[(5-phospho-1-deoxy-D-ribulos-1-ylimino)methylamino]-1-(5-phospho-beta-D-ribosyl)imidazole-4-carboxamide + L-glutamine = D-erythro-1-(imidazol-4-yl)glycerol 3-phosphate + 5-amino-1-(5-phospho-beta-D-ribosyl)imidazole-4-carboxamide + L-glutamate + H(+) [RHEA:24793]
Step 5 of 9: imidazole glycerol-phosphate synthase (EC 4.3.2.10); glutaminase (EC 3.5.1.2). Genes: hisH (BIU88_09020, A0A1D8D7V1)
  5-[(5-phospho-1-deoxy-D-ribulos-1-ylimino)methylamino]-1-(5-phospho-beta-D-ribosyl)imidazole-4-carboxamide + L-glutamine = D-erythro-1-(imidazol-4-yl)glycerol 3-phosphate + 5-amino-1-(5-phospho-beta-D-ribosyl)imidazole-4-carboxamide + L-glutamate + H(+) [RHEA:24793]
  L-glutamine + H2O = L-glutamate + NH4(+) [RHEA:15889]
Step 6 of 9: imidazoleglycerol-phosphate dehydratase (EC 4.2.1.19). Genes: hisB (BIU88_07440, A0A1D8CYI8)
  D-erythro-1-(imidazol-4-yl)glycerol 3-phosphate = 3-(imidazol-4-yl)-2-oxopropyl phosphate + H2O [RHEA:11040]
Step 7 of 9: histidinol-phosphate transaminase (EC 2.6.1.9). Genes: hisC (BIU88_04730, A0A1D8D1J3)
  L-histidinol phosphate + 2-oxoglutarate = 3-(imidazol-4-yl)-2-oxopropyl phosphate + L-glutamate [RHEA:23744]
Step 8 of 9: histidinol-phosphatase (EC 3.1.3.15). Genes: BIU88_03565 (A0A1D8CWN1)
  L-histidinol phosphate + H2O = L-histidinol + phosphate [RHEA:14465]
Step 9 of 9: histidinol dehydrogenase (EC 1.1.1.23). Genes: hisD (BIU88_08490, A0A1D8CZ41)
  L-histidinol + 2 NAD(+) + H2O = L-histidine + 2 NADH + 3 H(+) [RHEA:20641]
